One subsystem of EMBL GEMs Actinobaculum suis DSM 20639, a genome-scale metabolic model of Actinobaculum suis DSM 20639: 5 reactions and 3 genes.
The model file names no subsystems; reactions are grouped by the subsystem or pathway that their identifiers have in BiGG, VMH, KEGG or MetaCyc, so a group may be only a fragment of its pathway.

- (R)-2,3-Dihydroxy-3-methylpentanoate => H2O + R 2 Oxo 3 methylpentanoate in the cytosol. Dihydroxy acid dehydratase  2 3 dihydroxy 3 methylpentanoate, encoded by WP_074661245.1.
- H2O + L-Isoleucine + NAD+ <=> H+ + NADH + Ammonium + R 2 Oxo 3 methylpentanoate in the cytosol. Isoleucine dehydrogenase (EC 1.4.1.20, 1.4.1.9), no gene assigned.
- H+ + H2O + 1-(5-Phosphoribosyl)-AMP => 1-(5-Phosphoribosyl)-5-[(5-phosphoribosylamino)methylideneamino]imidazole-4-carboxamide in the cytosol. Phosphoribosyl AMP cyclohydrolase (EC 3.5.4.19), encoded by WP_049619067.1.
- O-Succinyl-L-homoserine + Methanethiol => H+ + L-Methionine + Succinate in the cytosol. O succinylhomoserine lyase  methanethiol (EC 4.2.99.9), encoded by WP_083330032.1.
- L-Cysteine + H2O => H+ + Hydrogen sulfide + Ammonium + Pyruvate in the cytosol. Tryptophanase  L cysteine (EC 4.4.1.1, 4.4.1.28, 4.4.1.8), encoded by WP_083330032.1.

Subsystem: Amino acids and related molecules